Organism: Onychostoma macrolepis. Proteins placed by automatic annotation (unreviewed entries).

Other members. Genes: G5714_013493 (A0A7J6CFC7)

Pathway: steroid biosynthesis (lipid metabolism) in Onychostoma macrolepis.
